One subsystem of AGORA2 Adlercreutzia muris DSM 29508, a genome-scale metabolic model of Adlercreutzia muris DSM 29508, version 2.01: 12 reactions and 11 genes.

- S-Adenosyl-L-homocysteine + H2O <-> Adenosine + L-homocysteine in the cytosol. Adenosylhomocysteinase (EC 3.3.1.1), encoded by Adlercreutzia_muris_DSM_29508.RAST.CDS.2081. MetaNetX MNXR578.
- O-Acetyl-L-homoserine + Reduced thioredoxin + thiosulfate(2-) <-> Acetate + H+ + L-homocysteine + Sulfite + Oxidized thioredoxin in the cytosol. O-Acetyl-L-homoserine acetate-lyase (EC 2.5.1.49), encoded by Adlercreutzia_muris_DSM_29508.RAST.CDS.351. MetaNetX MNXR93985.
- O-Acetyl-L-serine + Reduced thioredoxin + thiosulfate(2-) <-> Acetate + L-cysteine + H+ + Sulfite + Oxidized thioredoxin in the cytosol. cysteine synthase (Thiosulfate) (EC 2.5.1.47), encoded by Adlercreutzia_muris_DSM_29508.RAST.CDS.722 or Adlercreutzia_muris_DSM_29508.RAST.CDS.1977. MetaNetX MNXR82091.
- L-Methionine Sulfoxide + Reduced thioredoxin <-> H2O + L-methionine + Oxidized thioredoxin in the cytosol. L-methionine-S-oxide reductase, reversible (EC 1.8.4.13, 1.8.4.14), encoded by Adlercreutzia_muris_DSM_29508.RAST.CDS.2048. MetaNetX MNXR83306.
- ATP + H2O + L-methionine -> S-Adenosyl-L-methionine + phosphate + Diphosphate in the cytosol. Methionine Adenosyltransferase (EC 2.5.1.6), encoded by Adlercreutzia_muris_DSM_29508.RAST.CDS.1466. Rhea 21083; KEGG R00177; MetaNetX MNXR101407.
- 5-Methyltetrahydrofolate + L-homocysteine <-> H+ + L-methionine + 5,6,7,8-Tetrahydrofolate in the cytosol. 5-MethyltetrahydrofolateL-homocysteine S-methyltransferase (EC 2.1.1.13), encoded by Adlercreutzia_muris_DSM_29508.RAST.CDS.208 or Adlercreutzia_muris_DSM_29508.RAST.CDS.209. MetaNetX MNXR3495.
- O-Acetyl-L-homoserine + Hydrogen sulfide -> Acetate + H+ + L-homocysteine in the cytosol. O-acetylhomoserine (thiol)-lyase (EC 2.5.1.49), encoded by Adlercreutzia_muris_DSM_29508.RAST.CDS.351. MetaNetX MNXR30666.
- L-homoserine + Succinyl-CoA -> CoA + O-Succinyl-L-homoserine in the cytosol. homoserine O-succinyltransferase (EC 2.3.1.46), encoded by Adlercreutzia_muris_DSM_29508.RAST.CDS.350. MetaNetX MNXR3051.
- Hydrogen sulfide + O-Succinyl-L-homoserine -> H+ + L-homocysteine + Succinate in the cytosol. O-succinylhomoserine lyase (H2S), irreversible (EC 4.2.99.9), encoded by Adlercreutzia_muris_DSM_29508.RAST.CDS.351. MetaNetX MNXR32404.
- Acetyl-CoA + L-serine -> O-Acetyl-L-serine + CoA in the cytosol. Serine acetyltransferase (EC 2.3.1.30), encoded by Adlercreutzia_muris_DSM_29508.RAST.CDS.390. MetaNetX MNXR4808.
- O-Acetyl-L-serine + Hydrogen sulfide -> Acetate + L-cysteine + H+ in the cytosol. cysteine synthase (EC 2.5.1.47), encoded by Adlercreutzia_muris_DSM_29508.RAST.CDS.1977 or Adlercreutzia_muris_DSM_29508.RAST.CDS.722. MetaNetX MNXR30965.
- L-serine -> Ammonium + Pyruvate in the cytosol. L-Serine Ammonia-Lyase Ec:4.3.1.17, encoded by unknown gene and Adlercreutzia_muris_DSM_29508.RAST.CDS.1348. MetaNetX MNXR84190.

Subsystem: Methionine and cysteine metabolism